NAD biosynthesis in Streptobacillus moniliformis DSM 12112

Genome GCF_000024565.1 (Fusobacteriota); 2 of 9 orthologous groups present.

- PncB, Nicotinate phosphoribosyltransferase (COG1488; EC 6.3.4.21): SMON_RS03490 (WP_012858704.1, 475 aa)
- NadR, Nicotinamide mononucleotide adenylyltransferase (COG1056; EC 2.7.7.1): SMON_RS08110 (WP_012858554.1, 371 aa)
Not found in this genome: NadB (COG0029), NadA (COG0379), NadC (COG0157), NadD (COG1057), NadE (COG0171), PncC (COG1546), NadR3 (COG3172)
